One subsystem of EMBL GEMs Desulfovibrio magneticus RS 1, a genome-scale metabolic model of Desulfovibrio magneticus RS 1: 4 reactions.
The model file names no subsystems; reactions are grouped by the subsystem or pathway that their identifiers have in BiGG, VMH, KEGG or MetaCyc, so a group may be only a fragment of its pathway.

reaction | equation | compartment | EC | gene rule | PMID
3 Hydroxyacyl ACPCoA Transacylase | (R)-3-Hydroxydodecanoyl-[acyl-carrier protein] + CoA <=> Acyl carrier protein + (R)-3-Hydroxydodecanoyl-CoA | cytosol | - | - | -
3 Hydroxyacyl ACPCoA Transacylase | (R)-3-Hydroxytetradecanoyl-[acyl-carrier protein] + CoA <=> Acyl carrier protein + (R)-3-hydroxytetradecanoyl-coa | cytosol | - | - | -
3R  3 Hydroxyacyl CoANADP oxidoreductase | 3-Oxotetradecanoyl-CoA + H+ + NADPH <=> NADP+ + (R)-3-hydroxytetradecanoyl-coa | cytosol | 1.1.1.36 | - | -
R  Hydroxyacyl CoANADP oxidoreductase | 3-Oxododecanoyl-CoA + H+ + NADPH <=> NADP+ + (R)-3-Hydroxydodecanoyl-CoA | cytosol | - | - | -

Subsystem: PHAs Metabolism